Inositol phosphate metabolism - Methylobacter sp. S3L5C
KEGG pathway mesl00562
Organism: Methylobacter sp. S3L5C (Prokaryotes > Bacteria > other Gammaproteobacteria > Methylobacter)
Projected from a reference pathway through KEGG orthologs, so not all of it need apply to this organism.
Class: Metabolism > Carbohydrate metabolism

Reactions:
1D-myo-Inositol 3-phosphate => myo-Inositol. 1D-myo-Inositol 3-phosphate + H2O <=> myo-Inositol + Orthophosphate (R01187, EC 3.1.3.25). Catalysed by myo-inositol-1(or 4)-monophosphatase: KKZ03_21270, suhB (KKZ03_01265).
Inositol 1-phosphate => myo-Inositol. Inositol 1-phosphate + H2O <=> myo-Inositol + Orthophosphate (R01185, EC 3.1.3.25). Catalysed by myo-inositol-1(or 4)-monophosphatase: KKZ03_21270, suhB.
Glycerone phosphate => D-Glyceraldehyde 3-phosphate. D-Glyceraldehyde 3-phosphate <=> Glycerone phosphate (R01015, EC 5.3.1.1). Catalysed by triosephosphate isomerase (TIM): tpiA (KKZ03_01095).
myo-Inositol 4-phosphate => myo-Inositol. myo-Inositol 4-phosphate + H2O <=> myo-Inositol + Orthophosphate (R01186, EC 3.1.3.25). Catalysed by myo-inositol-1(or 4)-monophosphatase: KKZ03_21270, suhB.
